L-phenylalanine biosynthesis in Flavobacterium akiainvivens

Class: Amino-acid biosynthesis. Proteins placed by automatic annotation (unreviewed entries).

Sub-pathway: phenylpyruvate from prephenate
Step 1 of 1: prephenate dehydratase (EC 4.2.1.51). Genes: AM493_09950 (A0A0M9VI61)
  prephenate + H(+) = 3-phenylpyruvate + CO2 + H2O [RHEA:21648]
